Pathway: Glycerophospholipid metabolism - Clostridium saccharolyticum WM1
KEGG pathway csh00564
Organism: Clostridium saccharolyticum WM1 (Prokaryotes > Bacteria > Clostridia > Lacrimispora)
The steps and any description are KEGG's general ones. This genome's genes are matched to them by orthology.
Class: Metabolism > Lipid metabolism

## Reactions
  Phosphatidate => CDP-diacylglycerol. CTP + Phosphatidate <=> Diphosphate + CDP-diacylglycerol (R01799, EC 2.7.7.41). Catalysed by phosphatidate cytidylyltransferase: Closa_1857.
  sn-Glycero-3-phosphocholine => sn-Glycerol 3-phosphate + Choline. sn-Glycero-3-phosphocholine + H2O <=> Choline + sn-Glycerol 3-phosphate (R01030, EC 3.1.4.46). Catalysed by glycerophosphoryl diester phosphodiesterase: Closa_4088, Closa_4099.
  sn-Glycerol 3-phosphate <=> Glycerone phosphate. sn-Glycerol 3-phosphate + NAD+ <=> Glycerone phosphate + NADH + H+ (R00842, EC 1.1.1.94). Catalysed by glycerol-3-phosphate dehydrogenase (NAD(P)+): Closa_2095.
  1-Acyl-sn-glycerol 3-phosphate => Phosphatidate. Phosphatidate + CoA <=> 1-Acyl-sn-glycerol 3-phosphate + Acyl-CoA (R02241, EC 2.3.1.51). Catalysed by 1-acyl-sn-glycerol-3-phosphate acyltransferase: Closa_0016, Closa_0448.
  sn-Glycerol 3-phosphate <=> Glycerone phosphate. sn-Glycerol 3-phosphate + NADP+ <=> Glycerone phosphate + NADPH + H+ (R00844, EC 1.1.1.94). Catalysed by glycerol-3-phosphate dehydrogenase (NAD(P)+): Closa_2095.
  sn-Glycerol 3-phosphate <=> Glycerone phosphate. sn-Glycerol 3-phosphate + FAD <=> Glycerone phosphate + FADH2 (R00848, EC 1.1.5.3). Catalysed by glycerol-3-phosphate dehydrogenase: Closa_4102.
  sn-Glycerol 3-phosphate => 1-Acyl-sn-glycerol 3-phosphate. Acyl phosphate + sn-Glycerol 3-phosphate <=> 1-Acyl-sn-glycerol 3-phosphate + Orthophosphate (R12241, EC 2.3.1.275). Catalysed by acyl phosphate:glycerol-3-phosphate acyltransferase: Closa_2096.
  Ethanolamine <=> Acetaldehyde. Ethanolamine <=> Acetaldehyde + Ammonia (R00749, EC 4.3.1.7). Catalysed by ethanolamine ammonia-lyase large subunit: Closa_1496; ethanolamine ammonia-lyase small subunit: Closa_1497; ethanolamine utilization protein EutA: Closa_1495.
  sn-Glycero-3-phosphoethanolamine => Ethanolamine + sn-Glycerol 3-phosphate. sn-Glycero-3-phosphoethanolamine + H2O <=> Ethanolamine + sn-Glycerol 3-phosphate (R01470, EC 3.1.4.46). Catalysed by glycerophosphoryl diester phosphodiesterase: Closa_4088, Closa_4099.
  CDP-diacylglycerol => Phosphatidylglycerophosphate. CDP-diacylglycerol + sn-Glycerol 3-phosphate <=> CMP + Phosphatidylglycerophosphate (R01801, EC 2.7.8.5). Catalysed by CDP-diacylglycerol---glycerol-3-phosphate 3-phosphatidyltransferase: Closa_1950.
  CDP-diacylglycerol + Phosphatidylglycerol => Cardiolipin. Phosphatidylglycerol + CDP-diacylglycerol <=> Cardiolipin + CMP (R02030, EC 2.7.8.41). Catalysed by cardiolipin synthase (CMP-forming): Closa_3588.
  Phosphatidylglycerol => Cardiolipin. 2 Phosphatidylglycerol <=> Cardiolipin + Glycerol (R07390, EC 2.7.8.-). Catalysed by cardiolipin synthase A/B: Closa_0446, Closa_1709.

## Compounds on the reference map, across all species
Acyl-CoA; L-Serine; Acetaldehyde; sn-Glycerol 3-phosphate; Glycerone phosphate; Choline; Phosphatidylcholine; Ethanolamine; CDP-diacylglycerol; CDP-choline; Phosphatidylglycerol; Ethanolamine phosphate; Phosphatidylethanolamine; Phosphatidate; CDP-glycerol; CDP-ethanolamine; Choline phosphate; sn-Glycerol 1-phosphate; 1,2-Diacyl-sn-glycerol; sn-Glycero-3-phosphocholine; 1-Acyl-sn-glycerol 3-phosphate; 1-Phosphatidyl-D-myo-inositol; N-Methylethanolamine phosphate; sn-Glycero-3-phosphoethanolamine; Phosphatidyl-N-methylethanolamine; Acetylcholine; Phosphatidylserine; Acylglycerone phosphate; 1-Acylglycerophosphoinositol; L-Serine-phosphoethanolamine; Phosphatidylglycerophosphate; 2-Acyl-sn-glycerol 3-phosphate; 1-Acyl-sn-glycero-3-phosphocholine; 2-Acyl-sn-glycero-3-phosphocholine; Phosphatidyl-N-dimethylethanolamine; 1-Acyl-sn-glycero-3-phosphoethanolamine; 3-(O-Geranylgeranyl)-sn-glycerol 1-phosphate; 2,3-Bis-(O-geranylgeranyl)-sn-glycerol 1-phosphate; 2-Acyl-sn-glycero-3-phosphoethanolamine; 2-Acyl-sn-glycero-3-phosphoserine; Aminoacyl-phosphatidylglycerol; Cardiolipin; Triethanolamine; Diethanolamine; Phosphodimethylethanolamine; CDP-2,3-bis-(O-geranylgeranyl)-sn-glycerol; 1-Acyl-sn-glycero-3-phosphoserine; 1-Acyl-sn-glycero-3-phosphoglycerol; Monolysocardiolipin; Diacylglycerylhomoserine; Diacylglyceryl-N,N,N-trimethylhomoserine; 2,3-Bis-(O-geranylgeranyl)-sn-glycero-1-phospho-L-serine; 2,3-Bis-(O-phytanyl)-sn-glycerol 1-phosphate; Heptaprenylglyceryl phosphate; Heptaprenylglycerol; Diacetylheptaprenylglycerol

## Related pathways
  Glycolysis / Gluconeogenesis; Glycine, serine and threonine metabolism; Glycerolipid metabolism; Inositol phosphate metabolism; Pyruvate metabolism
